IMP biosynthesis via de novo pathway in Escherichia fergusonii ATCC 35469

Class: Purine metabolism. Proteins placed by automatic annotation (unreviewed entries).

Sub-pathway: N(1)-(5-phospho-D-ribosyl)glycinamide from 5-phospho-alpha-D-ribose 1-diphosphate
Step 1 of 2: amidophosphoribosyltransferase (EC 2.4.2.14). Genes: purF (EFER_0851, B7LLF8)
  5-phospho-beta-D-ribosylamine + L-glutamate + diphosphate = 5-phospho-alpha-D-ribose 1-diphosphate + L-glutamine + H2O [RHEA:14905]
Step 2 of 2: phosphoribosylamine--glycine ligase (EC 6.3.4.13). Genes: purD (EFER_3749, B7LUJ7)
  5-phospho-beta-D-ribosylamine + glycine + ATP = N(1)-(5-phospho-beta-D-ribosyl)glycinamide + ADP + phosphate + H(+) [RHEA:17453]

Sub-pathway: N(2)-formyl-N(1)-(5-phospho-D-ribosyl)glycinamide from N(1)-(5-phospho-D-ribosyl)glycinamide (10-formyl THF route)
Step 1 of 1: phosphoribosylglycinamide formyltransferase 1 (EC 2.1.2.2). Genes: purN (EFER_0676, B7LKE2)
  N(1)-(5-phospho-beta-D-ribosyl)glycinamide + (6R)-10-formyltetrahydrofolate = N(2)-formyl-N(1)-(5-phospho-beta-D-ribosyl)glycinamide + (6S)-5,6,7,8-tetrahydrofolate + H(+) [RHEA:15053]

Sub-pathway: N(2)-formyl-N(1)-(5-phospho-D-ribosyl)glycinamide from N(1)-(5-phospho-D-ribosyl)glycinamide (formate route)
Step 1 of 1: phosphoribosylglycinamide formyltransferase 2 (EC 6.3.1.21). Genes: purT (EFER_1224, B7LPJ5)
  N(1)-(5-phospho-beta-D-ribosyl)glycinamide + formate + ATP = N(2)-formyl-N(1)-(5-phospho-beta-D-ribosyl)glycinamide + ADP + phosphate + H(+) [RHEA:24829]

Sub-pathway: 5-amino-1-(5-phospho-D-ribosyl)imidazole from N(2)-formyl-N(1)-(5-phospho-D-ribosyl)glycinamide
Step 1 of 2: phosphoribosylformylglycinamidine synthase (EC 6.3.5.3). Genes: purL (EFER_0518, B7LV08)
  N(2)-formyl-N(1)-(5-phospho-beta-D-ribosyl)glycinamide + L-glutamine + ATP + H2O = 2-formamido-N(1)-(5-O-phospho-beta-D-ribosyl)acetamidine + L-glutamate + ADP + phosphate + H(+) [RHEA:17129]

Sub-pathway: 5-amino-1-(5-phospho-D-ribosyl)imidazole-4-carboxylate from 5-amino-1-(5-phospho-D-ribosyl)imidazole (N5-CAIR route)
Step 2 of 2: 5-(carboxyamino)imidazole ribonucleotide mutase (EC 5.4.99.18). Genes: purE (EFER_0564, B7LJI0)
  5-carboxyamino-1-(5-phospho-D-ribosyl)imidazole + H(+) = 5-amino-1-(5-phospho-D-ribosyl)imidazole-4-carboxylate [RHEA:13193]

Sub-pathway: 5-amino-1-(5-phospho-D-ribosyl)imidazole-4-carboxamide from 5-amino-1-(5-phospho-D-ribosyl)imidazole-4-carboxylate
Step 2 of 2: adenylosuccinate lyase (EC 4.3.2.2). Genes: purB (EFER_1799, B7LSM8)
  (2S)-2-[5-amino-1-(5-phospho-beta-D-ribosyl)imidazole-4-carboxamido]succinate = 5-amino-1-(5-phospho-beta-D-ribosyl)imidazole-4-carboxamide + fumarate [RHEA:23920]
  N(6)-(1,2-dicarboxyethyl)-AMP = fumarate + AMP [RHEA:16853]

Sub-pathway: formate from 10-formyl-5,6,7,8-tetrahydrofolate
Step 1 of 1: formyltetrahydrofolate deformylase (EC 3.5.1.10). Genes: purU (EFER_1723, B7LSF3)
  (6R)-10-formyltetrahydrofolate + H2O = (6S)-5,6,7,8-tetrahydrofolate + formate + H(+) [RHEA:19833]
